Pentose phosphate pathway in Gordonia hirsuta DSM 44140 NBRC 16056
Subsystem of EMBL GEMs Gordonia hirsuta DSM 44140 NBRC 16056, a genome-scale metabolic model of Gordonia hirsuta DSM 44140 NBRC 16056. It holds 8 reactions and 7 genes.
The model file names no subsystems; reactions are grouped by the subsystem or pathway that their identifiers have in BiGG, VMH, KEGG or MetaCyc, so a group may be only a fragment of its pathway.

- D-Glucose 6-phosphate + Nicotinamide adenine dinucleotide phosphate ⇌ 6-phospho-D-glucono-1,5-lactone + H+ + Nicotinamide adenine dinucleotide phosphate - reduced in the cytosol. Glucose 6-phosphate dehydrogenase (EC 1.1.1.49), encoded by WP_005939142.1.
- 6-phospho-D-glucono-1,5-lactone + H2O → 6-Phospho-D-gluconate + H+ in the cytosol. 6-phosphogluconolactonase (EC 3.1.1.31), encoded by WP_005939147.1.
- 6-Phospho-D-gluconate + Nicotinamide adenine dinucleotide phosphate → CO2 + Nicotinamide adenine dinucleotide phosphate - reduced + D-Ribulose 5-phosphate in the cytosol. Phosphogluconate dehydrogenase (EC 1.1.1.44), encoded by WP_005940451.1.
- D-Ribulose 5-phosphate ⇌ D-Xylulose 5-phosphate in the cytosol. Ribulose 5-phosphate 3-epimerase (EC 5.1.3.1), encoded by WP_005939204.1.
- Alpha-D-Ribose 5-phosphate + D-Xylulose 5-phosphate ⇌ Glyceraldehyde 3-phosphate + Sedoheptulose 7-phosphate in the cytosol. Transketolase (EC 2.2.1.1), encoded by WP_005939136.1.
- Glyceraldehyde 3-phosphate + Sedoheptulose 7-phosphate ⇌ D-Erythrose 4-phosphate + D-Fructose 6-phosphate in the cytosol. Transaldolase (EC 2.2.1.2), encoded by WP_005939139.1.
- D-Erythrose 4-phosphate + D-Xylulose 5-phosphate ⇌ D-Fructose 6-phosphate + Glyceraldehyde 3-phosphate in the cytosol. Transketolase (EC 2.2.1.1), encoded by WP_005939136.1.
- Alpha-D-Ribose 5-phosphate ⇌ D-Ribulose 5-phosphate in the cytosol. Ribose-5-phosphate isomerase (EC 5.3.1.6), encoded by WP_005939900.1.

Genes: WP_005939142.1, WP_005940451.1, WP_005939147.1, WP_005939204.1, WP_005939900.1, WP_005939139.1, WP_005939136.1